EMBL GEMs Frankia alni ACN14a ACN14A: Methylglyoxal Metabolism
Organism: Frankia alni ACN14a ACN14A
3 reactions and 6 genes.
The model file names no subsystems; reactions are grouped by the subsystem or pathway that their identifiers have in BiGG, VMH, KEGG or MetaCyc, so a group may be only a fragment of its pathway.

- H2O + (R)-S-Lactoylglutathione => Reduced glutathione + H+ + D-Lactate in the cytosol. Hydroxyacylglutathione hydrolase (EC 3.1.2.6), encoded by WP_011603140.1 or WP_011605860.1 or WP_041939086.1.
- Dihydroxyacetone phosphate => Methylglyoxal + Phosphate in the cytosol. Methylglyoxal synthase (EC 4.2.3.3), spontaneous (no gene).
- H+ + Methylglyoxal + Nicotinamide adenine dinucleotide phosphate - reduced => Acetol + Nicotinamide adenine dinucleotide phosphate in the cytosol. Aldose reductase (methylglyoxal) (EC 1.1.1.-), encoded by WP_011603052.1 or WP_011604169.1 or WP_011606237.1.